Glycogen synthesis and degradation
Sus scrofa pathway, WikiPathways WP500
This pathway was inferred from Homo sapiens pathway WP500.gpml (WP500_r141799) with a 97.0% conversion rate.
Classified as: glycogen degradation pathway; glycogen metabolic pathway

Glycogen is a very large, branched polymer of glucose residues. Within skeletal muscle and liver glucose is stored as glycogen. In the liver, glycogen synthesis and degradation are regulated to maintain blood-glucose levels as required to meet the needs of the organism as a whole. In contrast, in muscle, these processes are regulated to meet the energy needs of the muscle itself. 

'''Glycogen synthesis''' is, unlike its breakdown, endergonic. This means that glycogen synthesis requires the input of energy. Energy for glycogen synthesis comes from UTP, which reacts with glucose-1-phosphate, forming UDP-glucose, in reaction catalyzed by UDP-glucose pyrophosphorylase. Glycogen is synthesized from monomers of UDP-glucose by the enzyme glycogen synthase, which progressively lengthens the glycogen chain with (a1->4) bonded glucose. As glycogen synthase can only lengthen an existing chain, the protein glycogenin is needed to initiate the synthesis of glycogen. The glycogen-branching enzyme, amylo (a1->4) to (a1->6) transglycosylase, catalyzes the transfer of a terminal fragment of 6-7 glucose residues from a nonreducing end to the C-6 hydroxyl group of a glucose residue deeper into the interior of the glycogen molecule. The branching enzyme can act upon only a branch having at least 11 residues, and the enzyme may transfer to the same glucose chain or adjacent glucose chains.

'''Glycogen degradation''' consists of three steps: (1) the release of glucose 1-phosphate from glycogen, (2) the remodeling of the glycogen substrate to permit further degradation, and (3) the conversion of glucose 1-phosphate into glucose 6-phosphate for further metabolism.

Information partly derived from "Biochemistry" by Stryer and Wikipedia.

Proteins on this pathway have targeted assays available via the CPTAC Assay Portal

Steps of the pathway (the order is not curated; it follows the arrows of the diagram):
1. cAMP -> (PHKB, PHKG2, CALM1, PHKA1, CALM3 (CALM1), CALM2, PHKA2, PHKG1) (dashed line)
2. (PHKB, PHKG2, CALM1, PHKA1, CALM3 (CALM1), CALM2, PHKA2, PHKG1) -> (PYGM, PYGB, PYGL)
3. (PHKB, PHKG2, CALM1, PHKA1, CALM3 (CALM1), CALM2, PHKA2, PHKG1) -| (GYS2, GYS1)
4. Glycogen (n+1) -> Glycogen
5. Glycogen (n+1) -> D-Glucose (catalysed by AGL)
6. Glycogen -> Glucose 1-phosphate (catalysed by (PYGM, PYGB, PYGL))
7. Glucose 1-phosphate -> Glucose-6-phosphate (2-) (catalysed by PGM1 (EFCAB7))
8. Glucose-6-phosphate (2-) -> [Glycolysis] (dashed line)
9. D-Glucose => Glucose-6-phosphate (2-) (catalysed by (HKDC1, HK1, HK2, HK3))
10. (GSK3A, GSK3B) -| (GYS2, GYS1)
11. (PPP2CB, PPP2R5B, PPP2R5C, PPP2R2C, PPP2R3A, PPP2R1A, PPP2R5E, PPP2CA, PPP2R5D, PPP2R2B, PPP2R5A, PPP2R3B, PPP2R2A, PPP2R1B, PTPA) -| (PYGM, PYGB, PYGL)
12. (PPP2CB, PPP2R5B, PPP2R5C, PPP2R2C, PPP2R3A, PPP2R1A, PPP2R5E, PPP2CA, PPP2R5D, PPP2R2B, PPP2R5A, PPP2R3B, PPP2R2A, PPP2R1B, PTPA) -> (GYS2, GYS1)
13. Glucose-1-phosphate -> UDP-glucose (catalysed by UGP2)
14. UDP-glucose -> Glycogen (n+1) (catalysed by (GYG1, GYG2), (GYS2, GYS1))
15. Glycogen (n+1) -> Glycogen (promoted by GBE1)
16. Glycogen => Glucose-1-phosphate (catalysed by (PYGM, PYGL, PYGB) (itself inhibited by D-Glucose))

Gene products (39): PYGM, PPP2CB, PHKB, GYS2, PPP2R5B, PHKG2, PPP2R5C, CALM1, PHKA1, PPP2R2C, PYGB, UGP2, HKDC1, PYGL, GYS1, GSK3A, PPP2R3A, GYG1, PPP2R1A, PPP2R5E, PPP2CA, GYG2, PPP2R5D, PPP2R2B, AGL, PPP2R5A, CALM2, PPP2R3B, PHKA2, PPP2R2A, GSK3B, HK1, PHKG1, PPP2R1B, GBE1, EFCAB7, PTPA, HK2, HK3

Small molecules: Glycogen, cAMP, Glycogen (n+1), Glucose-1-phosphate, UDP-glucose, Glucose 1-phosphate, D-Glucose, Glucose-6-phosphate (2-)

Linked pathways: Glycolysis
Diagram labels: Synthesis; Phosphorylase kinase; Degradation; Glycogen phosphorylase; Liver; Muscle; Brain; Ser/Thr protein phosphatase 2A; Hexokinase
Notes on components:
- PYGM: "PYG, muscle form" originally
- HKDC1: expression pharynx, thymus, colon, esophagus, and eye tissue
- PYGL: "PYG, liver form" originally
- PYGB: "PYG, brain form" originally
- HK1: "Hexokinase-1 (Brain)" originally
- HK2: "Hexokinase-2 (muscle)" originally
- HK3: predominant hexokinase in myeloid cells, particularly granulocytes. "Hexokinase-3" originally.
References:
- Salway, Jack G (2016) Metabolism at a Glance John Wiley & Sons. ISBN 9780470674710
- Moses SW et al. (1972) Glycogen metabolism in the normal red blood cell. Blood. PMID 5083874